orange1.1g007938m.g targets
Citrus sinensis, PlantRegMap

Method: promoter scan with the factor's binding motif, no further support

Genes with the motif in their promoter (550):
orange1.1g000115m.g, orange1.1g000266m.g, orange1.1g000376m.g, orange1.1g000380m.g, orange1.1g000659m.g, orange1.1g000687m.g, orange1.1g000853m.g, orange1.1g000880m.g, orange1.1g000912m.g, orange1.1g000928m.g, orange1.1g000988m.g, orange1.1g000999m.g, orange1.1g001088m.g, orange1.1g001114m.g, orange1.1g001224m.g, orange1.1g001378m.g, orange1.1g001466m.g, orange1.1g001522m.g, orange1.1g001712m.g, orange1.1g001729m.g, orange1.1g001782m.g, orange1.1g001794m.g, orange1.1g002044m.g, orange1.1g002054m.g, orange1.1g002068m.g,
orange1.1g002071m.g, orange1.1g002132m.g, orange1.1g002158m.g, orange1.1g002278m.g, orange1.1g002306m.g, orange1.1g002578m.g, orange1.1g002582m.g, orange1.1g002610m.g, orange1.1g002746m.g, orange1.1g002969m.g, orange1.1g003355m.g, orange1.1g003365m.g, orange1.1g003465m.g, orange1.1g003620m.g, orange1.1g003721m.g, orange1.1g003751m.g, orange1.1g003864m.g, orange1.1g004310m.g, orange1.1g004330m.g, orange1.1g004424m.g, orange1.1g004453m.g, orange1.1g004720m.g, orange1.1g005085m.g, orange1.1g005092m.g, orange1.1g005156m.g,
orange1.1g005187m.g, orange1.1g005195m.g, orange1.1g005270m.g, orange1.1g005282m.g, orange1.1g005380m.g, orange1.1g005525m.g, orange1.1g005534m.g, orange1.1g005548m.g, orange1.1g006083m.g, orange1.1g006114m.g, orange1.1g006199m.g, orange1.1g006235m.g, orange1.1g006243m.g, orange1.1g006317m.g, orange1.1g006458m.g, orange1.1g006692m.g, orange1.1g006700m.g, orange1.1g006806m.g, orange1.1g006808m.g, orange1.1g007240m.g, orange1.1g007283m.g, orange1.1g007293m.g, orange1.1g007407m.g, orange1.1g007464m.g, orange1.1g007517m.g,
orange1.1g007622m.g, orange1.1g007691m.g, orange1.1g007852m.g, orange1.1g007864m.g, orange1.1g008164m.g, orange1.1g008225m.g, orange1.1g008271m.g, orange1.1g008526m.g, orange1.1g008680m.g, orange1.1g008792m.g, orange1.1g008862m.g, orange1.1g008882m.g, orange1.1g009203m.g, orange1.1g009393m.g, orange1.1g009394m.g, orange1.1g009705m.g, orange1.1g009773m.g, orange1.1g009829m.g, orange1.1g010233m.g, orange1.1g010260m.g, orange1.1g010614m.g, orange1.1g010627m.g, orange1.1g010805m.g, orange1.1g011050m.g, orange1.1g011099m.g,
orange1.1g011248m.g, orange1.1g011644m.g, orange1.1g011868m.g, orange1.1g011935m.g, orange1.1g012118m.g, orange1.1g012212m.g, orange1.1g012238m.g, orange1.1g012293m.g, orange1.1g012335m.g, orange1.1g012663m.g, orange1.1g012694m.g, orange1.1g012700m.g, orange1.1g012714m.g, orange1.1g013108m.g, orange1.1g013128m.g, orange1.1g013464m.g, orange1.1g014007m.g, orange1.1g014092m.g, orange1.1g014147m.g, orange1.1g014219m.g, orange1.1g014262m.g, orange1.1g014344m.g, orange1.1g014371m.g, orange1.1g014471m.g, orange1.1g014650m.g,
orange1.1g014693m.g, orange1.1g014728m.g, orange1.1g014901m.g, orange1.1g014908m.g, orange1.1g014917m.g, orange1.1g015036m.g, orange1.1g015096m.g, orange1.1g015328m.g, orange1.1g015428m.g, orange1.1g015435m.g, orange1.1g015436m.g, orange1.1g015745m.g, orange1.1g015767m.g, orange1.1g015775m.g, orange1.1g015983m.g, orange1.1g015994m.g, orange1.1g016305m.g, orange1.1g016591m.g, orange1.1g016638m.g, orange1.1g016643m.g, orange1.1g016803m.g, orange1.1g016867m.g, orange1.1g017122m.g, orange1.1g017137m.g, orange1.1g017180m.g,
orange1.1g017502m.g, orange1.1g017587m.g, orange1.1g017757m.g, orange1.1g017842m.g, orange1.1g017863m.g, orange1.1g018056m.g, orange1.1g018201m.g, orange1.1g018426m.g, orange1.1g018668m.g, orange1.1g018804m.g, orange1.1g018851m.g, orange1.1g018904m.g, orange1.1g019002m.g, orange1.1g019223m.g, orange1.1g019333m.g, orange1.1g019365m.g, orange1.1g019381m.g, orange1.1g019390m.g, orange1.1g019619m.g, orange1.1g019620m.g, orange1.1g019688m.g, orange1.1g019765m.g, orange1.1g019887m.g, orange1.1g019931m.g, orange1.1g020149m.g,
orange1.1g020151m.g, orange1.1g020215m.g, orange1.1g020268m.g, orange1.1g020473m.g, orange1.1g020672m.g, orange1.1g020726m.g, orange1.1g020748m.g, orange1.1g021319m.g, orange1.1g021420m.g, orange1.1g021433m.g, orange1.1g021498m.g, orange1.1g021626m.g, orange1.1g021734m.g, orange1.1g022070m.g, orange1.1g022181m.g, orange1.1g022286m.g, orange1.1g022379m.g, orange1.1g022743m.g, orange1.1g022768m.g, orange1.1g023231m.g, orange1.1g023266m.g, orange1.1g023278m.g, orange1.1g023360m.g, orange1.1g023423m.g, orange1.1g023627m.g,
orange1.1g023805m.g, orange1.1g023824m.g, orange1.1g023992m.g, orange1.1g024007m.g, orange1.1g024174m.g, orange1.1g024192m.g, orange1.1g024218m.g, orange1.1g024241m.g, orange1.1g024317m.g, orange1.1g024566m.g, orange1.1g024714m.g, orange1.1g024854m.g, orange1.1g024934m.g, orange1.1g025036m.g, orange1.1g025225m.g, orange1.1g025479m.g, orange1.1g025548m.g, orange1.1g025640m.g, orange1.1g026210m.g, orange1.1g026432m.g, orange1.1g026471m.g, orange1.1g026496m.g, orange1.1g026806m.g, orange1.1g026977m.g, orange1.1g027449m.g,
orange1.1g027524m.g, orange1.1g027529m.g, orange1.1g027567m.g, orange1.1g027640m.g, orange1.1g027726m.g, orange1.1g028223m.g, orange1.1g028306m.g, orange1.1g028325m.g, orange1.1g028419m.g, orange1.1g028534m.g, orange1.1g028803m.g, orange1.1g028809m.g, orange1.1g028843m.g, orange1.1g029016m.g, orange1.1g029127m.g, orange1.1g029367m.g, orange1.1g029713m.g, orange1.1g029869m.g, orange1.1g029885m.g, orange1.1g030042m.g, orange1.1g030126m.g, orange1.1g030136m.g, orange1.1g030160m.g, orange1.1g030421m.g, orange1.1g030907m.g,
orange1.1g031133m.g, orange1.1g031319m.g, orange1.1g031397m.g, orange1.1g031402m.g, orange1.1g031464m.g, orange1.1g031748m.g, orange1.1g031867m.g, orange1.1g032000m.g, orange1.1g032032m.g, orange1.1g032228m.g, orange1.1g032315m.g, orange1.1g032551m.g, orange1.1g032680m.g, orange1.1g032960m.g, orange1.1g033123m.g, orange1.1g033163m.g, orange1.1g033258m.g, orange1.1g033259m.g, orange1.1g033512m.g, orange1.1g033744m.g, orange1.1g033770m.g, orange1.1g033873m.g, orange1.1g034379m.g, orange1.1g034387m.g, orange1.1g034561m.g,
orange1.1g034583m.g, orange1.1g034756m.g, orange1.1g034887m.g, orange1.1g035010m.g, orange1.1g035027m.g, orange1.1g035036m.g, orange1.1g035293m.g, orange1.1g035399m.g, orange1.1g035572m.g, orange1.1g035787m.g, orange1.1g035795m.g, orange1.1g035813m.g, orange1.1g035814m.g, orange1.1g035826m.g, orange1.1g035879m.g, orange1.1g035915m.g, orange1.1g035928m.g, orange1.1g036085m.g, orange1.1g036114m.g, orange1.1g036136m.g, orange1.1g036252m.g, orange1.1g036298m.g, orange1.1g036518m.g, orange1.1g036528m.g, orange1.1g036709m.g,
orange1.1g036851m.g, orange1.1g036909m.g, orange1.1g036976m.g, orange1.1g037045m.g, orange1.1g037046m.g, orange1.1g037051m.g, orange1.1g037152m.g, orange1.1g037190m.g, orange1.1g037198m.g, orange1.1g037279m.g, orange1.1g037280m.g, orange1.1g037299m.g, orange1.1g037311m.g, orange1.1g037365m.g, orange1.1g037405m.g, orange1.1g037419m.g, orange1.1g037547m.g, orange1.1g037578m.g, orange1.1g037718m.g, orange1.1g037807m.g, orange1.1g037817m.g, orange1.1g037859m.g, orange1.1g037902m.g, orange1.1g037934m.g, orange1.1g038006m.g,
orange1.1g038069m.g, orange1.1g038121m.g, orange1.1g038241m.g, orange1.1g038364m.g, orange1.1g038379m.g, orange1.1g038388m.g, orange1.1g038441m.g, orange1.1g038450m.g, orange1.1g038542m.g, orange1.1g038588m.g, orange1.1g038695m.g, orange1.1g038727m.g, orange1.1g038781m.g, orange1.1g038787m.g, orange1.1g038865m.g, orange1.1g038876m.g, orange1.1g038981m.g, orange1.1g039128m.g, orange1.1g039186m.g, orange1.1g039198m.g, orange1.1g039271m.g, orange1.1g039347m.g, orange1.1g039355m.g, orange1.1g039370m.g, orange1.1g039408m.g,
orange1.1g039410m.g, orange1.1g039445m.g, orange1.1g039446m.g, orange1.1g039454m.g, orange1.1g039479m.g, orange1.1g039481m.g, orange1.1g039487m.g, orange1.1g039589m.g, orange1.1g039682m.g, orange1.1g039692m.g, orange1.1g039804m.g, orange1.1g039816m.g, orange1.1g039865m.g, orange1.1g039886m.g, orange1.1g039945m.g, orange1.1g040030m.g, orange1.1g040048m.g, orange1.1g040093m.g, orange1.1g040099m.g, orange1.1g040159m.g, orange1.1g040245m.g, orange1.1g040253m.g, orange1.1g040282m.g, orange1.1g040287m.g, orange1.1g040327m.g,
orange1.1g040376m.g, orange1.1g040426m.g, orange1.1g040453m.g, orange1.1g040476m.g, orange1.1g040489m.g, orange1.1g040512m.g, orange1.1g040521m.g, orange1.1g040532m.g, orange1.1g040574m.g, orange1.1g040585m.g, orange1.1g040599m.g, orange1.1g040632m.g, orange1.1g040634m.g, orange1.1g040643m.g, orange1.1g040650m.g, orange1.1g040753m.g, orange1.1g040814m.g, orange1.1g040852m.g, orange1.1g040893m.g, orange1.1g041023m.g, orange1.1g041127m.g, orange1.1g041147m.g, orange1.1g041246m.g, orange1.1g041250m.g, orange1.1g041252m.g,
orange1.1g041256m.g, orange1.1g041266m.g, orange1.1g041298m.g, orange1.1g041333m.g, orange1.1g041348m.g, orange1.1g041371m.g, orange1.1g041510m.g, orange1.1g041590m.g, orange1.1g041661m.g, orange1.1g041682m.g, orange1.1g041747m.g, orange1.1g041782m.g, orange1.1g041817m.g, orange1.1g041834m.g, orange1.1g041836m.g, orange1.1g041889m.g, orange1.1g041899m.g, orange1.1g041918m.g, orange1.1g041991m.g, orange1.1g042017m.g, orange1.1g042103m.g, orange1.1g042114m.g, orange1.1g042220m.g, orange1.1g042235m.g, orange1.1g042290m.g,
orange1.1g042331m.g, orange1.1g042392m.g, orange1.1g042489m.g, orange1.1g042500m.g, orange1.1g042578m.g, orange1.1g042581m.g, orange1.1g042657m.g, orange1.1g042785m.g, orange1.1g042808m.g, orange1.1g042871m.g, orange1.1g042950m.g, orange1.1g042978m.g, orange1.1g043106m.g, orange1.1g043220m.g, orange1.1g043328m.g, orange1.1g043387m.g, orange1.1g043456m.g, orange1.1g043478m.g, orange1.1g043501m.g, orange1.1g043524m.g, orange1.1g043530m.g, orange1.1g043578m.g, orange1.1g043606m.g, orange1.1g043671m.g, orange1.1g043754m.g,
orange1.1g043802m.g, orange1.1g043828m.g, orange1.1g043831m.g, orange1.1g043903m.g, orange1.1g043914m.g, orange1.1g043945m.g, orange1.1g043955m.g, orange1.1g043963m.g, orange1.1g043979m.g, orange1.1g044004m.g, orange1.1g044012m.g, orange1.1g044070m.g, orange1.1g044089m.g, orange1.1g044262m.g, orange1.1g044309m.g, orange1.1g044334m.g, orange1.1g044512m.g, orange1.1g044515m.g, orange1.1g044554m.g, orange1.1g044614m.g, orange1.1g044630m.g, orange1.1g044648m.g, orange1.1g044705m.g, orange1.1g044728m.g, orange1.1g044757m.g,
orange1.1g044765m.g, orange1.1g044801m.g, orange1.1g044851m.g, orange1.1g044898m.g, orange1.1g045058m.g, orange1.1g045123m.g, orange1.1g045131m.g, orange1.1g045296m.g, orange1.1g045360m.g, orange1.1g045389m.g, orange1.1g045475m.g, orange1.1g045485m.g, orange1.1g045522m.g, orange1.1g045560m.g, orange1.1g045606m.g, orange1.1g045659m.g, orange1.1g045736m.g, orange1.1g045826m.g, orange1.1g045851m.g, orange1.1g045866m.g, orange1.1g045900m.g, orange1.1g045973m.g, orange1.1g046123m.g, orange1.1g046229m.g, orange1.1g046273m.g,
orange1.1g046317m.g, orange1.1g046390m.g, orange1.1g046418m.g, orange1.1g046483m.g, orange1.1g046644m.g, orange1.1g046651m.g, orange1.1g046689m.g, orange1.1g046701m.g, orange1.1g046725m.g, orange1.1g046751m.g, orange1.1g046879m.g, orange1.1g046934m.g, orange1.1g046940m.g, orange1.1g046942m.g, orange1.1g047004m.g, orange1.1g047020m.g, orange1.1g047041m.g, orange1.1g047073m.g, orange1.1g047081m.g, orange1.1g047121m.g, orange1.1g047123m.g, orange1.1g047124m.g, orange1.1g047199m.g, orange1.1g047239m.g, orange1.1g047274m.g,
orange1.1g047281m.g, orange1.1g047296m.g, orange1.1g047320m.g, orange1.1g047339m.g, orange1.1g047575m.g, orange1.1g047612m.g, orange1.1g047622m.g, orange1.1g047690m.g, orange1.1g047758m.g, orange1.1g047884m.g, orange1.1g047886m.g, orange1.1g047969m.g, orange1.1g048020m.g, orange1.1g048087m.g, orange1.1g048108m.g, orange1.1g048112m.g, orange1.1g048215m.g, orange1.1g048458m.g, orange1.1g048500m.g, orange1.1g048582m.g, orange1.1g048596m.g, orange1.1g048701m.g, orange1.1g048756m.g, orange1.1g048761m.g, orange1.1g048762m.g
